Solute transport > primary active transport > P-type ATPase superfamily > P1 family > P1B-type heavy metal cation-transporting ATPase (HMA)
Glycine max, MapMan bin assignment (MapMan store resource 533)

Identifier: 24.1.2.1.1
Parent bin: Solute transport > primary active transport > P-type ATPase superfamily > P1 family

Genes assigned to this bin (21):
glyma.01g219000 glyma.04g056100 glyma.05g117400 glyma.05g206700 glyma.16g088300 HMA8 LOC100775934 LOC100776309 LOC100777857 LOC100778219 LOC100789164 LOC100791624 LOC100793894 LOC100798164 LOC100798969 LOC100804960 LOC100810141 LOC100815324 LOC100817431 LOC100817567 SOYCTA
